Organism: Anacardium occidentale
Source: CashewCyc enzyme list, placed on PMN pathways by enzyme name (computationally predicted pathway/genome database)

Reaction steps:
1. ATP + L-methionine + H2O => S-adenosyl-L-methionine + phosphate + diphosphate (EC 2.5.1.6)
   enzyme: methionine adenosyltransferase, encoded by Anaoc.0005s0254, Anaoc.0020s0310, Anaoc.0809s0005, Anaoc.0008s1269, Anaoc.0008s0043, Anaoc.0001s0596, Anaoc.0002s1736, Anaoc.0006s1593, Anaoc.0650s0008, Anaoc.0005s1386
2. S-adenosyl-L-methionine + a demethylated methyl acceptor => S-adenosyl-L-homocysteine + a methylated methyl acceptor + H+ (EC 2.1.1)
   no enzyme is linked to this step in the database
3. S-adenosyl-L-homocysteine + H2O => L-homocysteine + adenosine (EC 3.3.1.1)
   enzyme: adenosylhomocysteinase, encoded by Anaoc.1467s0001, Anaoc.0008s1323, Anaoc.0008s1201, Anaoc.0008s1205, Anaoc.0004s0454

Genes (15): Anaoc.0005s0254, Anaoc.0020s0310, Anaoc.0809s0005, Anaoc.0008s1269, Anaoc.0008s0043, Anaoc.0001s0596, Anaoc.0002s1736, Anaoc.0006s1593, Anaoc.0650s0008, Anaoc.0005s1386, Anaoc.1467s0001, Anaoc.0008s1323, Anaoc.0008s1201, Anaoc.0008s1205, Anaoc.0004s0454

The pathway described above is: L-methionine degradation I (to L-homocysteine)

Identifier: METHIONINE-DEG1-PWY
Pathway class: L-methionine Degradation
Evidence in the reference record: computational

Summary (from the reference record of this pathway):
In the degradation pathway shown here, L-methionine is first metabolized toS-adenosyl-L-methionine (SAM), a compound that mediates most biological methylations. In the second reaction, the S-methyl group is transferred to other acceptors in a transmethylation step. The product, S-adenosyl-L-homocysteine, is then hydrolyzed to L-homocysteine and adenosine. L-homocysteine is a branch point. In rats and humans approximately half of the homocysteine formed is remethylated back to methionine via two salvage pathways, one involving methionine synthase (EC 2.1.1.13), and the other involving betaine-homocysteine S-methyltransferase (EC 2.1.1.5) (see methionine salvage II (mammalia)). The remainder of the homocysteine is degraded further. The first step is the condensation with serine to form L-cystathionine. cystathionine γ-lyase catalyzes cleavage of the C-γ-S bond of L-cystathionine, yielding L-cysteine, 2-oxobutanoate and ammonia in a transsulfuration reaction (see cysteine biosynthesis/homocysteine degradation) [PMID 3309559, 15539209].
